Organism: Marinilongibacter aquaticus YYF0007, genome GCF_020149935.1 (Bacteroidota); 2 of 18 orthologous groups of one pathway present.

- VirB4, Type IV secretion system ATPase VirB4 (COG3451): LAG90_RS02825 (WP_261450760.1, 822 aa), LAG90_RS18145 (WP_261449776.1, 824 aa)
- VirD4, Type IV secretion/DNA transfer system ATPase VirD4/TraG/TraD (COG3505): LAG90_RS02735 (WP_261452315.1, 661 aa), LAG90_RS18635 (WP_261449885.1, 668 aa)
Not found in this genome: VirB1 (COG6031), VirB2 (COG3838), VirB3 (COG3702), VirB5 (COG6032), VirB6 (COG3704), VirB7 (COG6033), VirB8 (COG3736), VirB9 (COG3504), VirB10 (COG2948), VirB11 (COG0630), VirD2 (COG3843), VirJ (COG3946), TraF (COG4959), TrbD (COG5268), TrbF (COG3701), TrbL (COG3846)

Pathway or system: Type IV secretion system.
